Organism: Thermococcus barophilus MP. Proteins placed by automatic annotation (unreviewed entries).

Member: 8-amino-7-oxononanoate synthase (EC 2.3.1.47). Genes: TERMP_00923 (F0LM52)
  6-carboxyhexanoyl-[ACP] + L-alanine + H(+) = (8S)-8-amino-7-oxononanoate + holo-[ACP] + CO2 [RHEA:42288]

Pathway: biotin biosynthesis (cofactor biosynthesis) in Thermococcus barophilus MP.
